Glycerolipid metabolism - Penaeus japonicus (kuruma prawn)
KEGG pathway pja00561
Organism: Penaeus japonicus (kuruma prawn) (Eukaryotes > Animals > other Arthropods > Crustaceans)
Genes are placed on KEGG's reference pathway by orthology. The organism may not use every step.
Class: Metabolism > Lipid metabolism

Triacylglycerol biosynthesis (module M00089, complete in this genome)
1. sn-Glycerol 3-phosphate => 1-Acyl-sn-glycerol 3-phosphate. sn-Glycerol 3-phosphate + Acyl-CoA <=> 1-Acyl-sn-glycerol 3-phosphate + CoA (R00851, EC 2.3.1.15). Catalysed by glycerol-3-phosphate O-acyltransferase 1/2: mino (122250299); glycerol-3-phosphate O-acyltransferase 3/4: 122246426, Gpat4 (122254630), 122255207, 122266340.
2. 1-Acyl-sn-glycerol 3-phosphate => Phosphatidate. Phosphatidate + CoA <=> 1-Acyl-sn-glycerol 3-phosphate + Acyl-CoA (R02241, EC 2.3.1.51). Catalysed by lysophosphatidate acyltransferase: 122258884; lysocardiolipin and lysophospholipid acyltransferase: LOC122251739 (122251739); lysophospholipid acyltransferase 1/2: oys (122267114); lysophosphatidic acid acyltransferase / lysophosphatidylinositol acyltransferase: LOC122267845 (122267845); lysophosphatidiate acyltransferase: 122246711.
3. Phosphatidate => 1,2-Diacyl-sn-glycerol. Phosphatidate + H2O <=> 1,2-Diacyl-sn-glycerol + Orthophosphate (R02239, EC 3.1.3.4). Catalysed by phospholipid phosphatase: wun (122255696), LOC122264088 (122264088); phosphatidate phosphatase LPIN: Lpin (122265904); diacylglycerol diphosphate phosphatase / phosphatidate phosphatase: 122256790.
4. 1,2-Diacyl-sn-glycerol => Triacylglycerol. Triacylglycerol + CoA <=> 1,2-Diacyl-sn-glycerol + Acyl-CoA (R02251, EC 2.3.1.20). Catalysed by diacylglycerol O-acyltransferase 1: mdy (122245886).

Acylglycerol degradation (module M00098, complete in this genome)
1. Triacylglycerol => 1,2-Diacyl-sn-glycerol. Triacylglycerol + H2O <=> 1,2-Diacyl-sn-glycerol + Fatty acid (R02250, EC 3.1.1.3). Catalysed by bile salt-stimulated lipase: 122255243; pancreatic triacylglycerol lipase: 122253022, 122257700; pancreatic lipase-related protein 1: 122253496.
2. 1,2-Diacyl-sn-glycerol => 1-Acylglycerol. 1,2-Diacyl-sn-glycerol + H2O <=> 1-Acylglycerol + Fatty acid (R02687, EC 3.1.1.3). Catalysed by bile salt-stimulated lipase: 122255243; pancreatic triacylglycerol lipase: 122253022, 122257700; pancreatic lipase-related protein 1: 122253496.
3. 1-Acylglycerol => Glycerol. 1-Acylglycerol + H2O <=> Glycerol + Fatty acid (R01351, EC 3.1.1.23). Catalysed by acylglycerol lipase: 122255399; abhydrolase domain-containing protein 16A: LOC122267463 (122267463).

Further reactions
* Glycerol => sn-Glycerol 3-phosphate. ATP + Glycerol <=> ADP + sn-Glycerol 3-phosphate (R00847, EC 2.7.1.30). Catalysed by glycerol kinase: mri (122255591), 122255650.
* 1-Acylglycerol => 1-Acyl-sn-glycerol 3-phosphate. ATP + 1-Acylglycerol <=> ADP + 1-Acyl-sn-glycerol 3-phosphate (R02757, EC 2.7.1.94). Catalysed by acylglycerol kinase: Mulk (122243839).
* 1-Acylglycerol => 1,2-Diacyl-sn-glycerol. Acyl-CoA + 1-Acylglycerol <=> CoA + 1,2-Diacyl-sn-glycerol (R03755, EC 2.3.1.22). Catalysed by 2-acylglycerol O-acyltransferase 2: 122253652; DGAT1/2-independent enzyme synthesizing storage lipids: 122254062.
* 1,2-Diacyl-sn-glycerol => Phosphatidate. ATP + 1,2-Diacyl-sn-glycerol <=> ADP + Phosphatidate (R02240, EC 2.7.1.107). Catalysed by diacylglycerol kinase (ATP): Dgkepsilon (122249400), 122262723.
* 1-Acylglycerol => 1,2-Diacyl-sn-glycerol. 2,3-Dehydroacyl-CoA + 1-Acylglycerol <=> CoA + 1,2-Diacyl-sn-glycerol (R03756, EC 2.3.1.22). Catalysed by 2-acylglycerol O-acyltransferase 2: 122253652; DGAT1/2-independent enzyme synthesizing storage lipids: 122254062.
* Glycerone => Glycerone phosphate. ATP + Glycerone <=> ADP + Glycerone phosphate (R01011, EC 2.7.1.29). Catalysed by triose/dihydroxyacetone kinase / FAD-AMP lyase (cyclizing): 122264892.
* Glycerol <=> D-Glyceraldehyde. Glycerol + NAD+ <=> D-Glyceraldehyde + NADH + H+ (R01036, EC 1.1.1.21). Catalysed by aldehyde reductase: 122262777.
* D-Glyceraldehyde <=> D-Glycerate. D-Glyceraldehyde + NAD+ + H2O <=> D-Glycerate + NADH + H+ (R01752, EC 1.2.1.3). Catalysed by aldehyde dehydrogenase (NAD+): 122248064; aldehyde dehydrogenase family 9 member A1: LOC122249287 (122249287); aldehyde dehydrogenase family 7 member A1: Aldh7A1 (122248207).
* D-Glycerate => 2-Phospho-D-glycerate. D-Glycerate + ATP <=> 2-Phospho-D-glycerate + ADP (R08572, EC 2.7.1.165). Catalysed by glycerate 2-kinase: 122246667, 122264701.
* Glycerol <=> D-Glyceraldehyde. Glycerol + NADP+ <=> D-Glyceraldehyde + NADPH + H+ (R01041, EC 1.1.1.2, 1.1.1.21). Catalysed by alcohol dehydrogenase (NADP+): 122255939, 122257213, 122259251; aldehyde reductase: 122262777.

Modules complete in this genome
* Acylglycerol degradation (M00098)
* Triacylglycerol biosynthesis (M00089)
